glycogen degradation II in Candidatus Heritagella intestinalis
Subsystem of SRR22360834_bin.10 (ParkinsonLab/Chicken_microbiome), a genome-scale metabolic model of Candidatus Heritagella intestinalis. It holds 12 reactions and 4 genes.

reaction | equation | compartment | EC | gene rule | PMID
D-Ribose 1,5-phosphomutase | Ribose 1-phosphate <-> ribose-5-phosphate | cytosol | 5.4.2.2, 2.7.5.1 | k141_26494_2805_4148 | -
alpha-D-Hexose 1-phosphate 1,6-phosphomutase | alpha-D-Hexose 1-phosphate <-> alpha-D-Hexose 6-phosphate | cytosol | 5.4.2.2, 2.7.5.1 | k141_26494_2805_4148 | -
1,4-alpha-D-Glucan:orthophosphate alpha-D-glucosyltransferase | Phosphate + Starch -> Glucose-1-phosphate + Amylose | cytosol | 2.4.1.1 | k141_14324_10441_8177 | -
alpha-D-Glucose 1-phosphate 1,6-phosphomutase | Glucose-1-phosphate <-> D-glucose-6-phosphate | cytosol | 5.4.2.2, 2.7.5.1 | k141_26494_2805_4148 | -
glycogen phosphorylase | Phosphate + branching glycogen <-> Glucose-1-phosphate + glycogen(n-1)branch | cytosol | 2.4.1.1 | k141_14324_10441_8177 | -
alpha-D-glucose 1,6-phosphomutase | Glucose-1-phosphate <-> beta-D-Glucose 6-phosphate | cytosol | 5.4.2.2, 2.7.5.1 | k141_26494_2805_4148 | -
Amylomaltase (maltotriose) | Maltose + Amylotriose <-> D-Glucose + Maltotetraose | cytosol | 2.4.1.25, 2.4.1.3 | k141_14324_12037_10589 or k141_30515_2_1150 | -
Amylomaltase (maltotetraose) | Maltose + Maltotetraose <-> D-Glucose + Maltopentaose | cytosol | 2.4.1.25, 2.4.1.3 | k141_14324_12037_10589 or k141_30515_2_1150 | -
Amylomaltase (maltopentaose) | Maltose + Maltopentaose <-> D-Glucose + Maltohexaose | cytosol | 2.4.1.25, 2.4.1.3 | k141_14324_12037_10589 or k141_30515_2_1150 | -
Amylomaltase (maltohexaose) | Maltose + Maltohexaose <-> D-Glucose + Maltoheptaose | cytosol | 2.4.1.25, 2.4.1.3 | k141_14324_12037_10589 or k141_30515_2_1150 | -
D-Ribose 1,5-phosphomutase | Ribose 1-phosphate <-> alpha-D-Ribose 5-phosphate | cytosol | 5.4.2.2, 2.7.5.1 | k141_26494_2805_4148 | -
R06185 | Phosphate + Dextrin -> Glucose-1-phosphate + Amylose | cytosol | 2.4.1.1 | k141_14324_10441_8177 | -